# Protein translocation > chloroplast > outer envelope TOC translocation system

Organism: Erigeron canadensis
Source: MapMan bin assignment (PLAZA 5.0)

Protein translocation > chloroplast > outer envelope TOC translocation system > translocation channel (Toc75-III) (2):
ECA247G2855, ECA248G3037

Protein translocation > chloroplast > outer envelope TOC translocation system > receptor GTPase (Toc90/120/132/159) (3):
- ECA246G2683
- ECA247G2723
- ECA236G1679

Protein translocation > chloroplast > outer envelope TOC translocation system > receptor GTPase (Toc33/Toc34) (2):
ECA233G4092 ECA248G3469

Protein translocation > chloroplast > outer envelope TOC translocation system > regulatory factor (Toc12) (3):
- ECA232G4261
- ECA246G2335
- ECA247G3925

Protein translocation > chloroplast > outer envelope TOC translocation system > regulatory kinase (KOG1) (2):
ECA233G5282, ECA234G3945

Identifier: 23.1.2
Parent bin: Protein translocation > chloroplast
Child terms with annotated genes: Protein translocation > chloroplast > outer envelope TOC translocation system > translocation channel (Toc75-III) (2); Protein translocation > chloroplast > outer envelope TOC translocation system > receptor GTPase (Toc90/120/132/159) (3); Protein translocation > chloroplast > outer envelope TOC translocation system > receptor GTPase (Toc33/Toc34) (2); Protein translocation > chloroplast > outer envelope TOC translocation system > regulatory factor (Toc12) (3); Protein translocation > chloroplast > outer envelope TOC translocation system > regulatory kinase (KOG1) (2)
